(R)-mevalonate biosynthesis in Lupinus albus

Class: Metabolic intermediate biosynthesis. Proteins placed by automatic annotation (unreviewed entries).

Sub-pathway: (R)-mevalonate from acetyl-CoA
Step 2 of 3: hydroxymethylglutaryl-CoA synthase (EC 2.3.3.10). Genes: Lalb_Chr09g0333151 (A0A6A4Q1M1), Lalb_Chr05g0225141 (A0A6A4QJR4)
  acetoacetyl-CoA + acetyl-CoA + H2O = (3S)-3-hydroxy-3-methylglutaryl-CoA + CoA + H(+) [RHEA:10188]
Step 3 of 3: hydroxymethylglutaryl-CoA reductase (NADPH) (EC 1.1.1.34). Genes: Lalb_Chr16g0380191 (A0A6A4PA63), Lalb_Chr16g0391721 (A0A6A4PAN6), Lalb_Chr10g0105831 (A0A6A4PXT0), Lalb_Chr09g0334481 (A0A6A4Q1M3), Lalb_Chr05g0214981 (A0A6A4QIE3), Lalb_Chr04g0249761 (A0A6A4QL31)
  (R)-mevalonate + 2 NADP(+) + CoA = (3S)-3-hydroxy-3-methylglutaryl-CoA + 2 NADPH + 2 H(+) [RHEA:15989]
